# Protein modification > phosphorylation > CMGC protein kinase superfamily > protein kinase (CLK/LAMMER)

Organism: Zoysia japonica ssp. nagirizaki
Source: MapMan bin assignment (PLAZA 5.0)

Genes assigned to this bin (1):
- Zjn_sc00041.1.g01420.1.am.mkhc

Identifier: 18.4.3.2
Parent bin: Protein modification > phosphorylation > CMGC protein kinase superfamily
